Polypeptide chain elongation in Bradyrhizobium pachyrhizi

Class: Protein biosynthesis. Proteins placed by automatic annotation (unreviewed entries).

Other members. Genes: efp (GPL21_18075, A0A0R3CNZ8)
